Organism: Prauserella rugosa. Proteins placed by automatic annotation (unreviewed entries).

Sub-pathway: iminoaspartate from L-aspartate (oxidase route)
Step 1 of 1: L-aspartate oxidase (EC 1.4.3.16). Genes: JD82_02043 (A0A660CGQ4)
  L-aspartate + O2 = iminosuccinate + H2O2 [RHEA:25876]

Sub-pathway: nicotinate D-ribonucleotide from nicotinate
Step 1 of 1: nicotinate phosphoribosyltransferase (EC 6.3.4.21). Genes: JD82_04882 (A0A660CHP6)
  5-phospho-alpha-D-ribose 1-diphosphate + nicotinate + ATP + H2O = nicotinate beta-D-ribonucleotide + ADP + phosphate + diphosphate [RHEA:36163]

Sub-pathway: nicotinate D-ribonucleotide from quinolinate
Step 1 of 1: nicotinate-nucleotide diphosphorylase (carboxylating) (EC 2.4.2.19). Genes: JD82_02042 (A0A660C9B8)
  nicotinate beta-D-ribonucleotide + CO2 + diphosphate = quinolinate + 5-phospho-alpha-D-ribose 1-diphosphate + 2 H(+) [RHEA:12733]

Sub-pathway: deamido-NAD(+) from nicotinate D-ribonucleotide
Step 1 of 1: nicotinate-nucleotide adenylyltransferase (EC 2.7.7.18). Genes: nadD (JD82_00256, A0A660CA72)
  nicotinate beta-D-ribonucleotide + ATP + H(+) = deamido-NAD(+) + diphosphate [RHEA:22860]

Sub-pathway: NAD(+) from deamido-NAD(+) (L-Gln route)
Step 1 of 1: NAD(+) synthase (glutamine-hydrolyzing) (EC 6.3.5.1). Genes: nadE (JD82_04451, A0A660CLN2)
  deamido-NAD(+) + L-glutamine + ATP + H2O = L-glutamate + AMP + diphosphate + NAD(+) + H(+) [RHEA:24384]

Not placed at a step:
Other members. Genes: JD82_02044 (A0A660C9Q4)

Pathway: NAD(+) biosynthesis (cofactor biosynthesis) in Prauserella rugosa.
